Organism: Celerinatantimonas diazotrophica. Proteins placed by automatic annotation (unreviewed entries).

Other members. Genes: lspA (EV690_3195, A0A4V2PNH5)

Pathway: lipoprotein biosynthesis (signal peptide cleavage) (protein modification) in Celerinatantimonas diazotrophica.
